Pathway: Glutathione metabolism - Methylacidiphilum caldifontis
KEGG pathway mcao00480
Organism: Methylacidiphilum caldifontis (Prokaryotes > Bacteria > Verrucomicrobiota > Methylacidiphilum)
The steps and any description are KEGG's general ones. This genome's genes are matched to them by orthology.
Class: Metabolism > Metabolism of other amino acids

Reactions:
Cys-Gly => Glycine + L-Cysteine. Cys-Gly + H2O <=> L-Cysteine + Glycine (R00899, EC 3.4.11.1). Catalysed by leucyl aminopeptidase: IT6_05160.
R-S-Cysteinylglycine => S-Substituted L-cysteine + Glycine. R-S-Cysteinylglycine + H2O <=> S-Substituted L-cysteine + Glycine (R04951, EC 3.4.11.1). Catalysed by leucyl aminopeptidase: IT6_05160.
NADP+ => NADPH. Isocitrate + NADP+ <=> 2-Oxoglutarate + CO2 + NADPH + H+ (R00267, EC 1.1.1.42). Catalysed by isocitrate dehydrogenase: IT6_01920.
NADP+ => NADPH. 6-Phospho-D-gluconate + NADP+ <=> D-Ribulose 5-phosphate + CO2 + NADPH + H+ (R01528, EC 1.1.1.44). Catalysed by 6-phosphogluconate dehydrogenase: gndA (IT6_07235).
NADP+ => NADPH. beta-D-Glucose 6-phosphate + NADP+ <=> D-Glucono-1,5-lactone 6-phosphate + NADPH + H+ (R02736, EC 1.1.1.363, 1.1.1.49). Catalysed by glucose-6-phosphate 1-dehydrogenase: zwf (IT6_07520), zwf (IT6_09975).
